A KEGG organism pathway
Organism: Schizosaccharomyces osmophilus (fission yeast) (Eukaryotes > Fungi > Ascomycetes > Schizosaccharomycetes)
Genes are placed on KEGG's reference pathway by orthology. The organism may not use every step.
Only part of this genome's gene assignments is listed here.

[Genes]
- nuc1 (SOMG_01049): DNA-directed RNA polymerase I subunit RPA1 [K02999; EC 2.7.7.6]
- rpa12 (SOMG_03032): DNA-directed RNA polymerase I subunit RPA12 [K03000]
- rpa2 (SOMG_01614): DNA-directed RNA polymerase I subunit RPA2 [K03002; EC 2.7.7.6]
- rpa43 (SOMG_00489): DNA-directed RNA polymerase I subunit RPA43 [K03004]
- rpa49 (SOMG_04622): DNA-directed RNA polymerase I subunit RPA49 [K03005]
- rpb1 (SOMG_00861): RNA polymerase II large subunit Rpb1 [K03006; EC 2.7.7.6]
- rpb10 (SOMG_03504): DNA-directed RNA polymerase I, II, and III subunit Rpb10 [K03007]
- rpb11 (SOMG_01941): RNA polymerase II complex subunit Rpb11 [K03008]
- rpc10 (SOMG_00843): DNA-directed RNA polymerase I, II and III subunit Rpc10 [K03009]
- rpb2 (SOMG_01700): RNA polymerase II complex subunit Rpb2 [K03010; EC 2.7.7.6]
- rpb3 (SOMG_02958): RNA polymerase II subunit 3 [K03011]
- rpb4 (SOMG_01399): DNA-directed RNA polymerase II complex subunit Rpb4 [K03012]
- rpb5 (SOMG_01786): DNA-directed RNA polymerase I, II and III subunit Rpb5 [K03013]
- rpb6 (SOMG_04371): DNA-directed RNA polymerase I, II and III subunit Rpb6 [K03014]
- rpb7 (SOMG_00218): DNA-directed RNA polymerase complex II subunit Rpb7 [K03015]
- rpb8 (SOMG_02225): DNA-directed RNA polymerase I, II and III subunit Rpb8 [K03016]
- rpb9 (SOMG_03854): DNA-directed RNA polymerase II complex TFIIS subunit Rpb9 [K03017]
- rpc1 (SOMG_01306): DNA-directed RNA polymerase III subunit RPC1 [K03018; EC 2.7.7.6]
- rpc11 (SOMG_01829): DNA-directed RNA polymerase III subunit RPC11 [K03019]
- rpc19 (SOMG_01719): DNA-directed RNA polymerases I and III subunit RPAC2 [K03020]
- rpc2 (SOMG_02764): DNA-directed RNA polymerase III subunit RPC2 [K03021; EC 2.7.7.6]
- rpc25 (SOMG_02575): DNA-directed RNA polymerase III subunit RPC8 [K03022]
- rpc82 (SOMG_00788): DNA-directed RNA polymerase III subunit RPC3 [K03023]
- rpc31 (SOMG_02309): DNA-directed RNA polymerase III subunit RPC7 [K03024]
- rpc34 (SOMG_04907): DNA-directed RNA polymerase III subunit RPC6 [K03025]
- rpc53 (SOMG_04896): DNA-directed RNA polymerase III subunit RPC4 [K03026]
- rpc40 (SOMG_04029): DNA-directed RNA polymerases I and III subunit RPAC1 [K03027]
- rpc37 (SOMG_04126): DNA-directed RNA polymerase III subunit RPC5 [K14721]
- rpc17 (SOMG_00780): DNA-directed RNA polymerase III subunit RPC9 [K25304]

Name of this pathway: RNA polymerase - Schizosaccharomyces osmophilus (fission yeast)
KEGG pathway som03020
Class: Genetic Information Processing > Transcription
